AGORA2 Bacteroides uniformis ERR2230160: Phenylalanine metabolism
Organism: Bacteroides uniformis ERR2230160
12 reactions and 11 genes.

1. 3-deoxy-D-arabino-heptulosonate 7-phosphate synthetase (DDPA), EC 4.1.2.15
   D-Erythrose 4-phosphate + Water + Phosphoenolpyruvate → 2-Dehydro-3-deoxy-D-arabino-heptonate 7-phosphate + hydrogenphosphate  (cytosol)
   Genes: unknown gene and ERR2230160.contigs.RAST.CDS.1010 and unknown gene
   MetaNetX MNXR1486

2. 3-dehydroquinate synthase (DHQS), EC 4.2.3.4
   2-Dehydro-3-deoxy-D-arabino-heptonate 7-phosphate → 3-Dehydroquinate + hydrogenphosphate  (cytosol)
   Genes: ERR2230160.contigs.RAST.CDS.3140
   MetaNetX MNXR1594

3. 3-dehydroquinate dehydratase, irreversible (DHQTi), EC 4.2.1.10
   3-Dehydroquinate → 3-Dehydroshikimate + Water  (cytosol)
   Genes: ERR2230160.contigs.RAST.CDS.1403
   MetaNetX MNXR55233

4. shikimate dehydrogenase (SHK3Dr), EC 1.1.1.25
   3-Dehydroshikimate + proton + Nicotinamide adenine dinucleotide phosphate - reduced ⇌ Nicotinamide adenine dinucleotide phosphate + Shikimate  (cytosol)
   Genes: ERR2230160.contigs.RAST.CDS.3382
   MetaNetX MNXR55917

5. shikimate kinase (SHKK), EC 2.7.1.71
   ATP + Shikimate → ADP + proton + Shikimate 5-phosphate  (cytosol)
   Genes: ERR2230160.contigs.RAST.CDS.2408
   MetaNetX MNXR4842

6. 3-phosphoshikimate 1-carboxyvinyltransferase (PSCVT), EC 2.5.1.19
   Phosphoenolpyruvate + Shikimate 5-phosphate ⇌ 5-O-(1-Carboxyvinyl)-3-phosphoshikimate + hydrogenphosphate  (cytosol)
   Genes: ERR2230160.contigs.RAST.CDS.1459
   MetaNetX MNXR4464

7. chorismate synthase (CHORS), EC 4.2.3.5
   5-O-(1-Carboxyvinyl)-3-phosphoshikimate → chorismate + hydrogenphosphate  (cytosol)
   Genes: ERR2230160.contigs.RAST.CDS.3456
   MetaNetX MNXR1160

8. L-arogenate:2-oxoglutarate aminotransferase (LARGNAT), EC 2.6.1.57
   L-Arogenate + Oxaloacetate ⇌ L-aspartate + Prephenate  (cytosol)
   Genes: ERR2230160.contigs.RAST.CDS.1011 or ERR2230160.contigs.RAST.CDS.2378
   MetaNetX MNXR8691

9. prephenate dehydratase (PPNDH), EC 4.2.1.51
   proton + Prephenate → Carbon dioxide + Water + keto-phenylpyruvate  (cytosol)
   Genes: ERR2230160.contigs.RAST.CDS.1012
   MetaNetX MNXR4404

10. indolepyruvate ferredoxin oxidoreductase (phenylpyvurate) (IOR2), EC 1.2.7.8
   Coenzyme A + Oxidized ferredoxin + proton + keto-phenylpyruvate ⇌ Carbon dioxide + Reduced ferredoxin + phenylacetyl-CoA(4-)  (cytosol)

11. phenylacetate-CoA ligase (PACCOALr), EC 6.2.1.30
   ATP + Coenzyme A + phenylacetate ⇌ AMP + phenylacetyl-CoA(4-) + Diphosphate  (cytosol)

12. Phenylalanine Transaminase (PHETA1), EC 2.6.1.1, 2.6.1.42, 2.6.1.5, 2.6.1.57, 2.6.1.58, 2.6.1.9
   2-Oxoglutarate + L-phenylalanine ⇌ L-glutamate + keto-phenylpyruvate  (cytosol)
   Genes: ERR2230160.contigs.RAST.CDS.1011 or (ERR2230160.contigs.RAST.CDS.1036 and ERR2230160.contigs.RAST.CDS.2378)
   Rhea 25155; KEGG R00694; MetaNetX MNXR102631

Genes: ERR2230160.contigs.RAST.CDS.3456, ERR2230160.contigs.RAST.CDS.1010, ERR2230160.contigs.RAST.CDS.3140, ERR2230160.contigs.RAST.CDS.1403, ERR2230160.contigs.RAST.CDS.1011, ERR2230160.contigs.RAST.CDS.2378, ERR2230160.contigs.RAST.CDS.1036, ERR2230160.contigs.RAST.CDS.1012, ERR2230160.contigs.RAST.CDS.1459, ERR2230160.contigs.RAST.CDS.3382, ERR2230160.contigs.RAST.CDS.2408